Organism: Xylophilus rhododendri. Proteins placed by automatic annotation (unreviewed entries).

Member: molybdopterin synthase (EC 2.8.1.12). Genes: GT347_23850 (A0A857JCC0)
  2 [molybdopterin-synthase sulfur-carrier protein]-C-terminal-Gly-aminoethanethioate + cyclic pyranopterin phosphate + H2O = molybdopterin + 2 [molybdopterin-synthase sulfur-carrier protein]-C-terminal Gly-Gly + 2 H(+) [RHEA:26333]
Member: molybdopterin adenylyltransferase (EC 2.7.7.75). Genes: GT347_25960 (A0A857JBS7)
  molybdopterin + ATP + H(+) = adenylyl-molybdopterin + diphosphate [RHEA:31331]
Member: molybdopterin molybdotransferase (EC 2.10.1.1). Genes: GT347_23840 (A0A857JAJ8)
  adenylyl-molybdopterin + molybdate = Mo-molybdopterin + AMP + H(+) [RHEA:35047]
Member: GTP 3',8-cyclase (EC 4.1.99.22). Genes: moaA (GT347_02260, A0A857J0X2)
  GTP + AH2 + S-adenosyl-L-methionine = (8S)-3',8-cyclo-7,8-dihydroguanosine 5'-triphosphate + 5'-deoxyadenosine + L-methionine + A + H(+) [RHEA:49576]

Pathway: molybdopterin biosynthesis (cofactor biosynthesis) in Xylophilus rhododendri.
